Cysteine and methionine metabolism in Fusobacterium hwasookii ChDC F206
Subsystem of 1307443.5 (emmamglass/ProbioticsAndWomensHealth), a genome-scale metabolic model of Fusobacterium hwasookii ChDC F206. It holds 24 reactions and 28 genes.
The model file names no subsystems; reactions are grouped by the subsystem or pathway that their identifiers have in BiGG, VMH, KEGG or MetaCyc, so a group may be only a fragment of its pathway.
Identifiers like fhw:RN87_08600 are KEGG genes, often of other species, which seem to stand in for this genome's matching genes.

- 3-Mercaptolactate + NAD ⇌ Mercaptopyruvate + NADH + H+ in the cytosol. 3-Mercaptolactate:NAD+ oxidoreductase (EC 1.1.1.27), encoded by fhw:RN87_08600.
- L-Glutamate + Mercaptopyruvate ⇌ 2-Oxoglutarate + L-Cysteine in the cytosol. CGT (EC 2.6.1.1, 2.6.1.3), encoded by fhw:RN87_08730.
- 4-methylthio 2-oxobutyrate + L-Glutamate ⇌ 2-Oxoglutarate + L-Methionine in the cytosol. 2-keto-4-methylthiobutyrate transamination (EC 2.6.1.5, 2.6.1.57), encoded by fhw:RN87_09730.
- L-Cysteate + 2-Oxoglutarate ⇌ 3-Sulfopyruvate + L-Glutamate in the cytosol. L-Cysteate:2-oxoglutarate aminotransferase (EC 2.6.1.1), encoded by fhw:RN87_08730.
- 3-Sulfinoalanine + 2-Oxoglutarate ⇌ 3-Sulfinopyruvate + L-Glutamate in the cytosol. 3-Sulfino-L-Alanine:2-Oxoglutarate Aminotransferase (EC 2.6.1.1), encoded by fhw:RN87_08730.
- H2O + L-Methionine → MTTL + NH3 + 2-Oxobutyrate in the cytosol. L-Methionine methanethiol-lyase (deaminating) (EC 4.4.1.11), encoded by fhw:RN87_04690 or cbi:CLJ_B0032.
- H2O + ATP + L-Methionine → Phosphate + PPi + S-Adenosyl-L-methionine + H+ in the cytosol. Methionine Adenosyltransferase (EC 2.5.1.6), encoded by fhw:RN87_09840.
- S-Adenosyl-L-methionine + DNA cytosine ⇌ S-Adenosyl-homocysteine + DNA 5-methylcytosine + H+ in the cytosol. DNA (cytosine-5-)-methyltransferase (EC 2.1.1.37), encoded by gyc:GYMC61_3572 or plh:VT85_23895 or echg:FY206_05140 or mbh:MMB_0688.
- H2O + S-Adenosyl-homocysteine ⇌ S-Ribosylhomocysteine + Adenine in the cytosol. S-Adenosyl-L-homocysteine homocysteinylribohydrolase (EC 3.2.2.9), encoded by fhw:RN87_08020 or fus:HMPREF0409_00604.
- 5-Methylthioadenosine + H2O ⇌ 5-Methylthio-D-ribose + Adenine in the cytosol. 5'-methylthioadenosine nucleosidase (EC 3.2.2.16, 3.2.2.9), encoded by fhw:RN87_08020 or fus:HMPREF0409_00604.
- S-Ribosylhomocysteine → N-(3-Oxododecanoyl)homoserine lactone + Homocysteine in the cytosol. S-(5-deoxy-D-ribos-5-yl)-L-homocysteine homocysteine-lyase[(4S)-4,5-dihydroxypentan-2,3-dione-forming] (EC 4.4.1.21), encoded by fhw:RN87_07645.
- Homocysteine + 5-Methyltetrahydrofolate ⇌ L-Methionine + Tetrahydrofolate in the cytosol. 5-Methyltetrahydrofolate:L-homocysteine S-methyltransferase (EC 2.1.1.13), encoded by fhw:RN87_11385 or daa:AKL17_2636.
- H2O + L-Cysteine → H2S + NH3 + Pyruvate + H+ in the cytosol. L-Cysteine Hydrogen-Sulfide-Lyase (Deaminating; Pyruvate-Forming) (EC 4.1.99.1, 4.4.1.1, 4.4.1.28), encoded by mfe:Mefer_1194 or fnc:HMPREF0946_00231 or fhw:RN87_09085 or fhw:RN87_09120.
- L-Cystine + H2O ⇌ Thiocysteine + NH3 + Pyruvate in the cytosol. L-Cystine L-Cysteine-Lyase (Deaminating) (EC 4.4.1.1, 4.4.1.8), encoded by fnc:HMPREF0946_00231 or fhw:RN87_09085 or fhw:RN87_09120.
- O-Acetyl-L-homoserine + H2S → Homocysteine + Acetate in the cytosol. O-Acetyl-L-Homoserine:Hydrogen Sulfide S-(3-Amino-3-Carboxypropyl)Transferase (EC 2.5.1.49, 4.2.99.10), encoded by fhw:RN87_10880.
- H2S + O-Acetyl-L-serine → Acetate + L-Cysteine in the cytosol. Cysteine Synthase (EC 2.5.1.47, 2.5.1.65), encoded by fhw:RN87_09400 or fhw:RN87_08290 or fhw:RN87_04200.
- L-Cysteine + O-Acetyl-L-homoserine → Acetate + H+ + Cystathionine in the cytosol. O-Acetyl-L-Homoserine Succinate-Lyase (Adding Cysteine) (EC 2.5.1.48), encoded by fhw:RN87_10765.
- L-Cysteine + O-Succinyl-L-homoserine → (2R)-2-azaniumyl-4-{[(2R)-2-azaniumyl-2-carboxylatoethyl]sulfanyl}butanoate + Succinate + H+ in the cytosol. O-Succinylhomoserine (Thiol)-Lyase (EC 2.5.1.48, 4.2.99.9), encoded by fhw:RN87_10765.
- H2O + (2R)-2-azaniumyl-4-{[(2R)-2-azaniumyl-2-carboxylatoethyl]sulfanyl}butanoate → NH3 + Pyruvate + Homocysteine in the cytosol. Beta-cystathionase (EC 4.4.1.8), encoded by fnc:HMPREF0946_00231 or fhw:RN87_09085 or fhw:RN87_09120.
- L-Serine ⇌ Dehydroalanine + H2O in the cytosol. L-Serine hydro-lyase (deaminating) (EC 4.3.1.17), encoded by fhw:RN87_08525.
- Acetyl-CoA + L-Serine ⇌ CoA + O-Acetyl-L-serine in the cytosol. Serine Acetyltransferase (EC 2.3.1.30), encoded by fhw:RN87_04195.
- Succinyl-CoA + L-Homoserine → CoA + O-Succinyl-L-homoserine in the cytosol. Homoserine O-Succinyltransferase (EC 2.3.1.46), encoded by meye:TL18_05865 or fhw:RN87_04190.
- O-Succinyl-L-homoserine + H2O → NH3 + Succinate + H+ + 2-Oxobutyrate in the cytosol. METBALT-RXN (EC 2.5.1.48, 4.3.1.-), encoded by fhw:RN87_10765.
- Acetyl-CoA + L-Homoserine → CoA + O-Acetyl-L-homoserine in the cytosol. Acetyl-CoA:L-homoserine O-acetyltransferase (EC 2.3.1.31), encoded by meye:TL18_05865 or fhw:RN87_04190.